Organism: Saccharopolyspora flava. Proteins placed by automatic annotation (unreviewed entries).

Sub-pathway: L-tryptophan from chorismate
Step 1 of 5: anthranilate synthase (EC 4.1.3.27). Genes: trpE (SAMN05660874_00285, A0A1I6NYZ9)
  chorismate + L-glutamine = anthranilate + pyruvate + L-glutamate + H(+) [RHEA:21732]
Step 2 of 5: anthranilate phosphoribosyltransferase (EC 2.4.2.18). Genes: trpD (SAMN05660874_02636, A0A1I6RTD4)
  N-(5-phospho-beta-D-ribosyl)anthranilate + diphosphate = 5-phospho-alpha-D-ribose 1-diphosphate + anthranilate [RHEA:11768]
Step 4 of 5: indole-3-glycerol-phosphate synthase (EC 4.1.1.48). Genes: trpC (SAMN05660874_00283, A0A1I6NYX7)
  1-(2-carboxyphenylamino)-1-deoxy-D-ribulose 5-phosphate + H(+) = (1S,2R)-1-C-(indol-3-yl)glycerol 3-phosphate + CO2 + H2O [RHEA:23476]
Step 5 of 5: tryptophan synthase (EC 4.2.1.20). Genes: trpA (SAMN05660874_00281, A0A1I6NYY2), trpB (SAMN05660874_00282, A0A1I6NZ86)
  (1S,2R)-1-C-(indol-3-yl)glycerol 3-phosphate + L-serine = D-glyceraldehyde 3-phosphate + L-tryptophan + H2O [RHEA:10532]

Pathway: L-tryptophan biosynthesis (amino-acid biosynthesis) in Saccharopolyspora flava.
